A KEGG organism pathway
Organism: Acutalibacter muris (Prokaryotes > Bacteria > Clostridia > Acutalibacter)
Genes are placed on KEGG's reference pathway by orthology. The organism may not use every step.

Reactions
* Xylitol <=> D-Xylulose. Xylitol + NAD+ <=> D-Xylulose + NADH + H+ (R01896, EC 1.1.1.14). Catalysed by L-iditol 2-dehydrogenase: ADH66_04715, ADH66_01625.
* D-Xylulose <=> D-Xylulose 5-phosphate. ATP + D-Xylulose <=> ADP + D-Xylulose 5-phosphate (R01639, EC 2.7.1.17). Catalysed by xylulokinase: ADH66_05495, ADH66_00410.
* D-Glucose 1-phosphate => UDP-glucose. UTP + D-Glucose 1-phosphate <=> Diphosphate + UDP-glucose (R00289, EC 2.7.7.9). Catalysed by UTP--glucose-1-phosphate uridylyltransferase: ADH66_01875.
* D-Glucuronate <=> D-Fructuronate (R01482, EC 5.3.1.12). Catalysed by glucuronate isomerase: ADH66_02395.
* D-Mannonate <=> 2-Dehydro-3-deoxy-D-gluconate. D-Mannonate <=> 2-Dehydro-3-deoxy-D-gluconate + H2O (R05606, EC 4.2.1.8). Catalysed by mannonate dehydratase: ADH66_02390.
* D-Galacturonate <=> D-Tagaturonate (R01983, EC 5.3.1.12). Catalysed by glucuronate isomerase: ADH66_02395.
* L-Xylulose <=> L-Xylulose 1-phosphate. ATP + L-Xylulose <=> ADP + L-Xylulose 1-phosphate (R01902, EC 2.7.1.5). Catalysed by rhamnulokinase: ADH66_17550.
* L-Xylulose 1-phosphate <=> Glycerone phosphate + Glycolaldehyde (R01785, EC 4.1.2.19). Catalysed by rhamnulose-1-phosphate aldolase: ADH66_17560.
* 5-Dehydro-4-deoxy-D-glucuronate <=> (4S)-4,6-Dihydroxy-2,5-dioxohexanoate (R04383, EC 5.3.1.17). Catalysed by 4-deoxy-L-threo-5-hexosulose-uronate ketol-isomerase: ADH66_02050.
* D-Ribulose 5-phosphate <=> D-Xylulose 5-phosphate (R01529, EC 5.1.3.1). Catalysed by ribulose-phosphate 3-epimerase: ADH66_19360.
* D-Ribulose 1-phosphate <=> Glycerone phosphate + Glycolaldehyde (R12696, EC 4.1.2.17). Catalysed by L-fuculose-phosphate aldolase: ADH66_04745.
* L-Arabinose <=> L-Ribulose (R01761, EC 5.3.1.4). Catalysed by L-arabinose isomerase: ADH66_17555.
* L-Ribulose 5-phosphate <=> D-Xylulose 5-phosphate (R05850, EC 5.1.3.4). Catalysed by L-ribulose-5-phosphate 4-epimerase: ADH66_00125.

Name of this pathway: Pentose and glucuronate interconversions - Acutalibacter muris
KEGG pathway amur00040
Class: Metabolism > Carbohydrate metabolism
